L-arginine biosynthesis in Escherichia coli

Class: Amino-acid biosynthesis. Proteins placed by automatic annotation (unreviewed entries).

Other members. Genes: argR (ABE91_009495, Q153J1), argR (A2J79_000330, Q153J7), argR (Q153S2)
